Heme O biosynthesis in Pseudoprimorskyibacter insulae

Class: Porphyrin-containing compound metabolism. Proteins placed by automatic annotation (unreviewed entries).

Sub-pathway: heme O from protoheme
Step 1 of 1: heme o synthase (EC 2.5.1.141). Genes: ctaB (PRI8871_02791, A0A2R8AYB7)
  heme b + (2E,6E)-farnesyl diphosphate + H2O = Fe(II)-heme o + diphosphate [RHEA:28070]
